Complex: Predicted complex GADL1-LRRC52-OR10A4-OR7A5
Organism: Homo sapiens
Complex Portal accession: CPX-17679

Components:
- OR7A5 (Olfactory receptor 7A5, UniProt Q15622)
- GADL1 (Acidic amino acid decarboxylase GADL1, UniProt Q6ZQY3)
- LRRC52 (Leucine-rich repeat-containing protein 52, UniProt Q8N7C0)
- OR10A4 (Olfactory receptor 10A4, UniProt Q9H209)

hu.MAP: huMAP3_11151.1
Evidence: machine learning method evidence used in automatic assertion (ECO:0008004)